Organism: Pseudochryseolinea flava. Proteins placed by automatic annotation (unreviewed entries).

Member: ribonucleoside-diphosphate reductase (EC 1.17.4.1). Genes: DQQ10_01115 (A0A364Y6Y3)
  a 2'-deoxyribonucleoside 5'-diphosphate + [thioredoxin]-disulfide + H2O = a ribonucleoside 5'-diphosphate + [thioredoxin]-dithiol [RHEA:23252]
Other members. Genes: DQQ10_01110 (A0A364Y6L0)

Pathway: DNA replication (genetic information processing) in Pseudochryseolinea flava.
